Francisella tularensis Schu S4
==============================

Carbohydrate-active enzymes of this genome, by CAZy family (locus or protein name [GenBank protein]).
Taxonomy ID: 263
Lineage: cellular organisms; Bacteria; Pseudomonadati; Pseudomonadota; Gammaproteobacteria; Thiotrichales; Francisellaceae; Francisella
Glycoside Hydrolases (GH) in 17 proteins; GlycosylTransferases (GT) in 20 proteins; Carbohydrate Esterases (CE) in 2 proteins; Carbohydrate-Binding Modules (CBM) in 5 proteins

GH3 (2): KCX65_08180 [QXH30084.1]; KCX65_04765 [QXH31117.1]
GH18 (2): KCX65_09275 [QXH30266.1]; KCX65_00340 [QXH30355.1]
GH18+CBM5+CBM5 (1): KCX65_03670 [QXH30932.1]
GH20 (1): KCX65_03095 (fragment) [QXH30830.1]
GH23 (1): KCX65_02045 [QXH30658.1]
GH32 (1): KCX65_08595 [QXH30156.1]
GH33 (1): KCX65_02040 [QXH30657.1]
GH73 (2): KCX65_05195 [QXH29584.1]; KCX65_06435 [QXH29799.1]
GH77 (1): KCX65_02140 (MalQ) [QXH30674.1]
GH102 (1): KCX65_06565 [QXH29823.1]
GHnc (2): KCX65_02750 [QXH30775.1]; KCX65_05335 [QXH29610.1]
GT2 (6): KCX65_07585 [QXH29986.1]; KCX65_04100 [QXH31005.1]; KCX65_02315 [QXH30701.1]; KCX65_08515 [QXH30143.1]; KCX65_04095 [QXH31004.1]; KCX65_07480 [QXH29973.1]
GT4 (6): KCX65_04105 [QXH31006.1]; KCX65_07630 [QXH29995.1]; KCX65_00040 (fragment) [QXH30301.1]; KCX65_07610 [QXH29991.1]; KCX65_04070 [QXH30999.1]; KCX65_06380 [QXH29788.1]
GT5 (1): KCX65_02130 (GlgA) [QXH30672.1]
GT8 (1): KCX65_06390 (fragment) [QXH29790.1]
GT19 (1): KCX65_08195 (LpxB) [QXH30087.1]
GT28 (1): KCX65_04190 (MurG) [QXH31017.1]
GT30 (1): KCX65_08155 (WaaA) [QXH30080.1]
GT35 (1): KCX65_02135 [QXH30673.1]
GT119 (1): KCX65_02305 (FtsW) [QXH30699.1]
GT121 (1): KCX65_06395 [QXH29791.1]
CE9 (1): KCX65_06030 (NagA) [QXH29730.1]
CE11 (1): KCX65_00985 [QXH30467.1]
CBM48+GH13 (2): KCX65_02110 (PulA) [QXH30669.1]; KCX65_02115 (GlgB) [QXH30670.1]
CBM73+CBM5 (1): KCX65_08240 (fragment) [QXH31157.1]